MapMan bin: RNA processing > RNA splicing > U2-type-intron-specific major spliceosome > U2 small nuclear ribonucleoprotein particle (snRNP)
Species: Ostreococcus lucimarinus
Database: MapMan bin assignment (Mercator4 X4, Ensembl Plants 39)
Identifier: 16.4.1.2
Parent bin: RNA processing > RNA splicing > U2-type-intron-specific major spliceosome
Child terms with annotated genes: RNA processing > RNA splicing > U2-type-intron-specific major spliceosome > U2 small nuclear ribonucleoprotein particle (snRNP) > U2A snRNP component (1); RNA processing > RNA splicing > U2-type-intron-specific major spliceosome > U2 small nuclear ribonucleoprotein particle (snRNP) > splicing factor 3A complex (3); RNA processing > RNA splicing > U2-type-intron-specific major spliceosome > U2 small nuclear ribonucleoprotein particle (snRNP) > splicing factor 3B complex (6); RNA processing > RNA splicing > U2-type-intron-specific major spliceosome > U2 small nuclear ribonucleoprotein particle (snRNP) > PHF5 pre-mRNA splicing factor (1); RNA processing > RNA splicing > U2-type-intron-specific major spliceosome > U2 small nuclear ribonucleoprotein particle (snRNP) > SPF30 pre-mRNA splicing factor (1); RNA processing > RNA splicing > U2-type-intron-specific major spliceosome > U2 small nuclear ribonucleoprotein particle (snRNP) > SPF31 pre-mRNA splicing factor (1); RNA processing > RNA splicing > U2-type-intron-specific major spliceosome > U2 small nuclear ribonucleoprotein particle (snRNP) > SPF45/RBM17 pre-mRNA splicing factor (1); RNA processing > RNA splicing > U2-type-intron-specific major spliceosome > U2 small nuclear ribonucleoprotein particle (snRNP) > SF1 pre-mRNA splicing factor (2); RNA processing > RNA splicing > U2-type-intron-specific major spliceosome > U2 small nuclear ribonucleoprotein particle (snRNP) > SR140 snRNP-associated protein (1); RNA processing > RNA splicing > U2-type-intron-specific major spliceosome > U2 small nuclear ribonucleoprotein particle (snRNP) > U2AF pre-RNA splicing auxiliary factor complex (2)

RNA processing > RNA splicing > U2-type-intron-specific major spliceosome > U2 small nuclear ribonucleoprotein particle (snRNP) > U2A snRNP component (1):
OSTLU_35071

RNA processing > RNA splicing > U2-type-intron-specific major spliceosome > U2 small nuclear ribonucleoprotein particle (snRNP) > splicing factor 3A complex (3):
OSTLU_13495 OSTLU_40716 OSTLU_86131

RNA processing > RNA splicing > U2-type-intron-specific major spliceosome > U2 small nuclear ribonucleoprotein particle (snRNP) > splicing factor 3B complex (6):
OSTLU_27744, Sf3b2, OSTLU_14418, OSTLU_12621, OSTLU_38809, OSTLU_24669

RNA processing > RNA splicing > U2-type-intron-specific major spliceosome > U2 small nuclear ribonucleoprotein particle (snRNP) > PHF5 pre-mRNA splicing factor (1):
- OSTLU_39608 (predicted protein)

RNA processing > RNA splicing > U2-type-intron-specific major spliceosome > U2 small nuclear ribonucleoprotein particle (snRNP) > SPF30 pre-mRNA splicing factor (1):
- OSTLU_29366 (hypothetical protein)

RNA processing > RNA splicing > U2-type-intron-specific major spliceosome > U2 small nuclear ribonucleoprotein particle (snRNP) > SPF31 pre-mRNA splicing factor (1):
- OSTLU_42969 (hypothetical protein)

RNA processing > RNA splicing > U2-type-intron-specific major spliceosome > U2 small nuclear ribonucleoprotein particle (snRNP) > SPF45/RBM17 pre-mRNA splicing factor (1):
OSTLU_29530

RNA processing > RNA splicing > U2-type-intron-specific major spliceosome > U2 small nuclear ribonucleoprotein particle (snRNP) > SF1 pre-mRNA splicing factor (2):
OSTLU_9473, OSTLU_9177

RNA processing > RNA splicing > U2-type-intron-specific major spliceosome > U2 small nuclear ribonucleoprotein particle (snRNP) > SR140 snRNP-associated protein (1):
OSTLU_26450

RNA processing > RNA splicing > U2-type-intron-specific major spliceosome > U2 small nuclear ribonucleoprotein particle (snRNP) > U2AF pre-RNA splicing auxiliary factor complex (2):
- OSTLU_5724 (predicted protein)
- OSTLU_13306 (hypothetical protein)
